Pentose phosphate pathway in Sphingobacterium corticibacter

Class: Carbohydrate degradation. Proteins placed by automatic annotation (unreviewed entries).

Sub-pathway: D-glyceraldehyde 3-phosphate and beta-D-fructose 6-phosphate from D-ribose 5-phosphate and D-xylulose 5-phosphate (non-oxidative stage)
Step 2 of 3: transaldolase (EC 2.2.1.2). Genes: fsa (DC487_02245, A0A2T8HLZ6)
  D-sedoheptulose 7-phosphate + D-glyceraldehyde 3-phosphate = D-erythrose 4-phosphate + beta-D-fructose 6-phosphate [RHEA:17053]

Sub-pathway: D-ribulose 5-phosphate from D-glucose 6-phosphate (oxidative stage)
Step 1 of 3: glucose-6-phosphate dehydrogenase (NADP(+)) (EC 1.1.1.49); glucose-6-phosphate dehydrogenase [NAD(P)(+)] (EC 1.1.1.363). Genes: zwf (DC487_00970, A0A2T8HLC5)
  D-glucose 6-phosphate + NADP(+) = 6-phospho-D-glucono-1,5-lactone + NADPH + H(+) [RHEA:15841]
Step 2 of 3: 6-phosphogluconolactonase (EC 3.1.1.31). Genes: pgl (DC487_00965, A0A2T8HLD9)
  6-phospho-D-glucono-1,5-lactone + H2O = 6-phospho-D-gluconate + H(+) [RHEA:12556]
Step 3 of 3: phosphogluconate dehydrogenase (NADP(+)-dependent, decarboxylating) (EC 1.1.1.44). Genes: DC487_00975 (A0A2T8HLA1)
  6-phospho-D-gluconate + NADP(+) = D-ribulose 5-phosphate + CO2 + NADPH [RHEA:10116]
